Organism: Solanum lycopersicum
Source: MapMan bin assignment (MapMan store resource 539)

Genes assigned to this bin (1):
- LOC101245230 (SWR1 complex subunit 6)

MapMan bin: Chromatin organisation > nucleosome remodeling > SWR1 chromatin remodeling complex > component SWC6
Identifier: 12.4.4.3
Parent bin: Chromatin organisation > nucleosome remodeling > SWR1 chromatin remodeling complex
